Organism: Dokdonia donghaensis DSW-1. Proteins placed by automatic annotation (unreviewed entries).

Member: glucose-6-phosphate isomerase (EC 5.3.1.9). Genes: pgi (NV36_07400, A0A0A2GWH9)
  alpha-D-glucose 6-phosphate = beta-D-fructose 6-phosphate [RHEA:11816]
Member: triose-phosphate isomerase (EC 5.3.1.1). Genes: tpiA (NV36_13320, A0A0A2GYU1)
  D-glyceraldehyde 3-phosphate = dihydroxyacetone phosphate [RHEA:18585]
Member: phosphoenolpyruvate carboxykinase (ATP) (EC 4.1.1.49). Genes: pckA (NV36_09810, A0A0A2GX23)
  oxaloacetate + ATP = phosphoenolpyruvate + ADP + CO2 [RHEA:18617]
Member: pyruvate carboxylase (EC 6.4.1.1). Genes: NV36_01500 (A0A0A2GTL0)
  hydrogencarbonate + pyruvate + ATP = oxaloacetate + ADP + phosphate + H(+) [RHEA:20844]

Pathway: gluconeogenesis (carbohydrate biosynthesis) in Dokdonia donghaensis DSW-1.
